# Cellular respiration > oxidative phosphorylation > NADH dehydrogenase complex > module N (electron input) > component NQO2

Organism: Ceratophyllum demersum
Source: MapMan bin assignment (PLAZA 5.0)

Genes assigned to this bin (2):
- CDE06G1797
- CDE07G0560

Identifier: 2.4.1.1.2
Parent bin: Cellular respiration > oxidative phosphorylation > NADH dehydrogenase complex > module N (electron input)
